Fatty acid beta-oxidation in Billgrantia endophytica

Class: Lipid metabolism. Proteins placed by automatic annotation (unreviewed entries).

Member: long-chain-acyl-CoA dehydrogenase (EC 1.3.8.8); medium-chain acyl-CoA dehydrogenase (EC 1.3.8.7). Genes: fadE (C1H69_00455, A0A2N7UE92)
  a long-chain 2,3-saturated fatty acyl-CoA + oxidized [electron-transfer flavoprotein] + H(+) = a long-chain (2E)-enoyl-CoA + reduced [electron-transfer flavoprotein] [RHEA:17721]
  a medium-chain 2,3-saturated fatty acyl-CoA + oxidized [electron-transfer flavoprotein] + H(+) = a medium-chain (2E)-enoyl-CoA + reduced [electron-transfer flavoprotein] [RHEA:14477]
Member: acetyl-CoA C-acyltransferase (EC 2.3.1.16). Genes: fadA (C1H69_10660, A0A2N7U4L7)
  an acyl-CoA + acetyl-CoA = a 3-oxoacyl-CoA + CoA [RHEA:21564]
Member: 3-hydroxyacyl-CoA dehydrogenase (EC 1.1.1.35). Genes: C1H69_10665 (A0A2N7U4K8)
  a (3S)-3-hydroxyacyl-CoA + NAD(+) = a 3-oxoacyl-CoA + NADH + H(+) [RHEA:22432]
Other members. Genes: C1H69_05905 (A0A2N7U810)
